Solute transport > primary active transport > VHP PPase family
Carpinus fangiana, MapMan bin assignment (PLAZA 5.0)

Identifier: 24.1.4
Parent bin: Solute transport > primary active transport
Child terms with annotated genes: Solute transport > primary active transport > VHP PPase family > proton-translocating pyrophosphatase (VHP1) (3); Solute transport > primary active transport > VHP PPase family > proton-translocating pyrophosphatase (VHP2) (1)

Solute transport > primary active transport > VHP PPase family > proton-translocating pyrophosphatase (VHP1) (3):
Cfa001938, Cfa002278, Cfa006695

Solute transport > primary active transport > VHP PPase family > proton-translocating pyrophosphatase (VHP2) (1):
- Cfa003430
